Nucleotide metabolism > purines > ribonucleotide (RN) anabolism > formylglycinamidine RN synthase (PUR4)
Glycine max, MapMan bin assignment (MapMan store resource 533)

Identifier: 6.1.1.4
Parent bin: Nucleotide metabolism > purines > ribonucleotide (RN) anabolism

Genes assigned to this bin (2):
- LOC100794589 (probable phosphoribosylformylglycinamidine synthase, chloroplastic/mitochondrial)
- LOC100818572 (probable phosphoribosylformylglycinamidine synthase, chloroplastic/mitochondrial)
